Coenzyme F420 biosynthesis in Sphaerimonospora thailandensis

Class: Cofactor biosynthesis. Proteins placed by automatic annotation (unreviewed entries).

Member: phosphoenolpyruvate guanylyltransferase (EC 2.7.7.105). Genes: cofC (Mth01_29290, A0A8J3R7C1)
  phosphoenolpyruvate + GTP + H(+) = enolpyruvoyl-2-diphospho-5'-guanosine + diphosphate [RHEA:30519]
